1,6-anhydro-N-acetylmuramate degradation in Magnetospirillum molischianum DSM 120

Class: Amino-sugar metabolism. Proteins placed by automatic annotation (unreviewed entries).

Member: anhydro-N-acetylmuramic acid kinase (EC 2.7.1.170). Genes: anmK (PHAMO_210124, H8FQH5)
  1,6-anhydro-N-acetyl-beta-muramate + ATP + H2O = N-acetyl-D-muramate 6-phosphate + ADP + H(+) [RHEA:24952]
